Am_c (haecon-GEM), a genome-scale metabolic model of Haemonchus contortus: subsystems with one or two reactions

Alanine, aspartate and glutamate metabolism
1. L-glutamate:NAD+ oxidoreductase (deaminating) (MAR03802), EC 1.4.1.3
   AKG + 2 H+ + NADH + NH3 => glutamate + H2O + NAD+  (mitochondria)
   Genes: V3C99_009365
2. L-glutamate:NADP+ oxidoreductase (deaminating) (MAR03804), EC 1.4.1.3
   glutamate + H2O + NADP+ => AKG + 2 H+ + NADPH + NH3  (mitochondria)
   Genes: V3C99_009365

Arginine and proline metabolism
1. carbonate hydro-lyase (carbon-dioxide-forming) (MAR03956), EC 4.2.1.1
   CO2 + H2O <=> H+ + HCO3-  (mitochondria)
   Genes: V3C99_017324
2. MAR08427, EC 2.7.3.2
   ATP + creatine => ADP + creatine-phosphate + H+  (mitochondria)
   Genes: V3C99_004358 or V3C99_019083

Glycine, serine and threonine metabolism
1. 5,10-Methylenetetrahydrofolate:glycine hydroxymethyltransferase (MAR03845), EC 2.1.2.1
   5,10-methylene-THF + glycine + H2O => serine + THF  (cytosol)
   Genes: V3C99_001245
2. MAR04584, EC 2.7.3.2
   ADP + creatine-phosphate + H+ => ATP + creatine  (cytosol)
   Genes: V3C99_004358 or V3C99_019083

Tyrosine metabolism
1. MAR08533, EC 1.14.18.1
   2 2-carboxy-2,3-dihydro-5,6-dihydroxyindole + O2 => 2 H2O + 2 L-dopachrome  (cytosol)
   Genes: V3C99_003042
2. MAR03599
   H+ + L-dopachrome + NADH => 2-carboxy-2,3-dihydro-5,6-dihydroxyindole + NAD+  (cytosol)

Valine, leucine, and isoleucine metabolism
1. (S)-Methylmalonyl-CoA hydrolase (MAR03763), EC 3.1.2.17, 1.2.1.18
   CoA + H+ + methylmalonate => (R)-methylmalonyl-CoA + H2O  (mitochondria)
   Genes: V3C99_011242
2. (R)-Methylmalonyl-CoA CoA-carbonylmutase (MAR03215), EC 5.4.99.2
   (R)-methylmalonyl-CoA => succinyl-CoA  (mitochondria)
   Genes: V3C99_002457

Phenylalanine, tyrosine and tryptophan biosynthesis
1. L-Phenylalanine:2-oxoglutarate aminotransferase (MAR06725), EC 2.6.1.1, 2.6.1.5, 2.6.1.57
   glutamate + phenylpyruvate => AKG + phenylalanine  (cytosol)
   Genes: V3C99_004410 or V3C99_009466 or V3C99_016521
2. 3-(4-hydroxyphenyl)lactate hydro-lyase (4-coumarate-forming) (MAR06783)
   4-hydroxyphenyllactate => 4-coumarate + H2O  (cytosol)

Protein assembly
1. MAR05171
   975 ATP + 28 glycyl-tRNA(gly) + 976 H2O + 38 L-alanyl-tRNA(ala) + 23 L-arginyl-tRNA(arg) + 5 L-asparaginyl-tRNA(asn) + 14 L-aspartyl-tRNA(asp) + 6 L-cysteinyl-tRNA(cys) + 7 L-glutaminyl-tRNA(gln) + 15 L-glutamyl-tRNA(glu) + 10 L-histidyl-tRNA(his) + 6 L-isoleucyl-tRNA(ile) + 37 L-leucyl-tRNA(leu) + 14 L-lysyl-tRNA(lys) + 14 L-methionyl-tRNA(met) + 10 L-phenylalanyl-tRNA(phe) + 26 L-prolyl-tRNA(pro) + 25 L-seryl-tRNA(ser) + 10 L-threonyl-tRNA(thr) + 3 L-tryptophanyl-tRNA(trp) + 14 L-tyrosyl-tRNA(tyr) + 20 L-valyl-tRNA(val) => 975 ADP + apocytochrome-C + 1308 H+ + 975 Pi + 38 tRNA(ala) + 23 tRNA(arg) + 5 tRNA(asn) + 14 tRNA(asp) + 6 tRNA(cys) + 7 tRNA(gln) + 15 tRNA(glu) + 28 tRNA(gly) + 10 tRNA(his) + 6 tRNA(ile) + 37 tRNA(leu) + 14 tRNA(lys) + 14 tRNA(met) + 10 tRNA(phe) + 26 tRNA(pro) + 25 tRNA(ser) + 10 tRNA(thr) + 3 tRNA(trp) + 14 tRNA(tyr) + 20 tRNA(val)  (cytosol)

ROS detoxification
1. hydrogen-peroxide:hydrogen-peroxide oxidoreductase (MAR03980), EC 1.11.1.6
   2 H2O2 => 2 H2O + O2  (cytosol)
   Genes: V3C99_013368 or V3C99_013370 or V3C99_013371
2. bilirubin-glucuronoside:bilirubin-glucuronoside D-glucuronosyltransferase (MAR04767), EC 2.4.1.95
   bilirubin + bilirubin-bisglucuronoside => 2 bilirubin-monoglucuronoside  (endoplasmic reticulum)

Fatty acid biosynthesis
1. acetyl-CoA:[acyl-carrier-protein] S-acetyltransferase (MAR02150), EC 2.3.1.85
   [ACP] + acetyl-CoA => acetyl-[ACP] + CoA  (cytosol)
   Genes: V3C99_017408
2. Malonyl-CoA:[acyl-carrier-protein] S-malonyltransferase (MAR02151), EC 2.3.1.85, 2.3.1.39
   [ACP] + malonyl-CoA => CoA + malonyl-[ACP]  (cytosol)
   Genes: V3C99_012063 or V3C99_017408

Lipoic acid metabolism
1. octanoyl-[acp]:protein N6-octanoyltransferase (MAR06402), EC 2.3.1.181
   apoA1 + octanoyl-[ACP] => [ACP] + [protein]-N6-(octanoyl)lysine  (cytosol)
   Genes: V3C99_009339
2. [protein]-N6-(octanoyl)-L-lysine:an [Fe-S] cluster scaffold protein carrying a [4Fe-4S]2+ cluster sulfurtransferase (MAR06403), EC 2.8.1.8
   [protein]-N6-(octanoyl)lysine + 5 H+ + 7 NADPH + 2 PAPS + 2 SAM => [protein]-N6-(lipoyl)lysine + 2 5-deoxyadenosine + 6 H2O + 2 methionine + 7 NADP+ + 2 PAP  (cytosol)
   Genes: V3C99_007460

Carnitine shuttle (peroxisomal)
1. MAR03029
   L-carnitine [peroxisome] + O-acetylcarnitine [cytosol] => L-carnitine [cytosol] + O-acetylcarnitine [peroxisome]
   Genes: V3C99_012483
2. Acetyl-CoA:carnitine O-acetyltransferase (MAR03030), EC 2.3.1.7
   CoA + O-acetylcarnitine => acetyl-CoA + L-carnitine  (peroxisome)
   Genes: V3C99_012483

Cholesterol biosynthesis 2
1. cholesterol:NADP+ delta7-oxidoreductase (MAR01565), EC 1.3.1.21
   H+ + NADPH + provitamin D3 => cholesterol + NADP+  (cytosol)
   Genes: V3C99_016670

Glycerolipid metabolism
1. ATP:acylglycerol 3-phosphotransferase (MAR00675), EC 2.7.1.94
   1-acylglycerol-LD-PE pool + ATP => ADP + H+ + 1-acylglycerol-3P pool  (cytosol)
   Genes: V3C99_013263
2. CDPethanolamine:1-alkyl-2-acylglycerol ethanolaminephosphotransferase (MAR07599), EC 2.7.8.1
   1-alkyl-2-acylglycerol + CDP-ethanolamine => 1-alkyl-2-acylglycerophosphoethanolamine + CMP + H+  (cytosol)
   Genes: V3C99_003914 or V3C99_017086

Ascorbate and aldarate metabolism
1. MAR08619
   ascorbate + 2 H+ + 2 O2- => dehydroascorbic acid + 2 H2O2  (cytosol)
2. glutathione:dehydroascorbate oxidoreductase (MAR08620)
   dehydroascorbic acid + 2 GSH => ascorbate + GSSG  (cytosol)

Serotonin and melatonin biosynthesis
1. MAR04552
   hydroxide + melatonin => melatonin radical  (cytosol)

Intracellular transport
1. MAR03597
   cholesterol-ester pool [lysosome] => cholesterol-ester pool [endoplasmic reticulum]
2. Hydrolysis of Prolylglycine (MAR11414)
   H2O + Glycylproline => glycine + proline  (cytosol)
   Genes: V3C99_003364 or V3C99_003365

Pool reactions
1. MAR00031
   0.19 1,2-diacylglycerol-LD-TAG pool + 0.0014 1-acyl-PE pool + 0.0024 1-radyl-2-acyl-sn-glycero-3-phosphocholine + 0.0006 2-lysolecithin pool + 0.005 cholesterol + 0.34 cholesterol-ester pool + 0.0008 O-1-alk-1-enyl-2-acyl-sn-glycero-3-phosphoethanolamine + 0.0092 PC-LD pool + 0.0034 PE-LD pool + 0.0016 PI pool + 0.0002 PS-LD pool + 0.0004 SM pool + 0.44 TAG-LD pool + 0.005 fatty acid pool => lipid droplet  (cytosol)
   Genes: V3C99_005029 or V3C99_015305

Ubiquinone synthesis
1. 3- (4-Hydroxyphenyl-)Lactate Formation (MAR00040)
   4-hydroxyphenylpyruvate + H+ + NADH => NAD+ + 4-hydroxyphenyllactate  (mitochondria)

Steroid metabolism
1. UDP-Glucuronosyltransferase 1-10 Precursor, Microsomal (MAR01820), EC 2.4.1.17
   bilirubin-monoglucuronoside + UDP => bilirubin + UDP-glucuronate  (endoplasmic reticulum)
   Genes: V3C99_007540

Vitamin A metabolism
1. MAR02960, EC 2.5.1.18
   11-cis-retinal + H+ + NADPH + O2 => 4-OH-9-cis-retinal + H2O + NADP+  (cytosol)
2. MAR02993, EC 2.5.1.18
   9-cis-retinal + H+ + NADPH + O2 => 4-OH-retinal + H2O + NADP+  (cytosol)

Tryptophan metabolism
1. MAR03168, EC 3.4.15.1
   H+ + melatonin radical => H2O + melatonin  (cytosol)

Phenylalanine metabolism
1. Formation of Phenyl-Lactate (MAR09936), EC 1.1.1.28
   NAD+ + Phenyllactate => H+ + NADH + phenylpyruvate  (cytosol)

Histidine metabolism
1. Formation of Methyl-Histidine (MAR09939), EC 2.1.1.-
   H+ + SAH + 3-Methylhistidine => histidine + SAM  (cytosol)

Lysine metabolism
1. Hydrolysis of Acetyl-Lysine (MAR09952), EC 3.5.1.17
   acetate + lysine => H2O + Acetyl-L-Lysine  (cytosol)